A KEGG organism pathway
Organism: Anthonomus grandis grandis (boll weevil) (Eukaryotes > Animals > Insects > Coleoptera)
Derived from the reference map by orthology, which does not show that the pathway is active here.
Only part of this genome's gene assignments is listed here.

Interactions and regulation (reference wiring, genes placed by orthology)
  EcR induces expression of Eip74EF and br.
  br induces expression of 126741980 [CASP7]/126745787 [CASP7].
  Eip74EF induces expression of 126741980 [CASP7]/126745787 [CASP7].
  PEK activates crc.
  126740289 [CASP8] activates 126741980 [CASP7]/126745787 [CASP7].
  126741980 [CASP7]/126745787 [CASP7] inhibits 126740183 [EGD1], 126750112 [LMNB], eIF5 and Parp1.
  Egfr activates Ras85D.
  Ras85D activates 126742783 [BRAF].
  126742783 [BRAF] activates rl.
  Traf4 activates Ask1.
  Ask1 indirectly activates bsk.
  bsk activates Jra by phosphorylation.
  Jra induces expression of 126748324 [DUSP10].
  126748324 [DUSP10] inhibits bsk.
  wgn activates 126741656 [TRAF6].
  126741656 [TRAF6] activates Tak1.
  Tak1 activates 126743363 [MAP2K7] by phosphorylation.
  126743363 [MAP2K7] activates bsk by phosphorylation.

Genes
  126740183: nascent polypeptide-associated complex subunit beta [K01527]
  br (126746992): broad-complex core protein [K02174]
  126741656: TNF receptor-associated factor 6-like [K03175; EC 2.3.2.27]
  eIF5 (126744542): translation initiation factor 5 [K03262]
  126733879: peroxiredoxin-4 [K03386; EC 1.11.1.24]
  Egfr (126744981): epidermal growth factor receptor isoform X1 [K04361; EC 2.7.10.1]
  126742783: raf homolog serine/threonine-protein kinase Raf [K04365; EC 2.7.11.1]
  rl (126741857): mitogen-activated protein kinase ERK-A [K04371; EC 2.7.11.24]
  crc (126745858): cyclic AMP-dependent transcription factor ATF-4 [K04374]
  126741980: caspase-1-like [K04397; EC 3.4.22.60]
  126745787: caspase-1-like [K04397; EC 3.4.22.60]
  126740289: caspase-8 [K04398; EC 3.4.22.61]
  Ask1 (126742616): mitogen-activated protein kinase kinase kinase 15 isoform X1 [K04426; EC 2.7.11.25]
  Tak1 (126735789): mitogen-activated protein kinase kinase kinase 7 [K04427; EC 2.7.11.25]
  126743363: dual specificity mitogen-activated protein kinase kinase 7-like isoform X1 [K04431; EC 2.7.12.2]
  bsk (126746689): stress-activated protein kinase JNK isoform X1 [K04440; EC 2.7.11.24]
  Jra (126734866): transcription factor AP-1 [K04448]
  AIF (126737203): apoptosis-inducing factor 1 [K04727; EC 1.-.-.-]
  tefu (126744537): serine-protein kinase ATM isoform X1 [K04728; EC 2.7.11.1]
  Marf (126742336): mitofusin 2 [K06030; EC 3.6.5.-]
  126734830: serine/threonine-protein kinase ATR [K06640; EC 2.7.11.1]
  126750112: lamin B [K07611]
  Ras85D (126749705): GTPase KRas [K07827]
  126739416: serine protease HTRA2, mitochondrial-like [K08669; EC 3.4.21.108]
  126739657: serine protease HTRA2, mitochondrial-like [K08669; EC 3.4.21.108]
  126750181: cytochrome c-like [K08738]
  wts (126733762): serine/threonine-protein kinase Warts isoform X1 [K08791; EC 2.7.11.1]
  PEK (126748869): eukaryotic translation initiation factor 2-alpha kinase [K08860; EC 2.7.11.1]
  Eip74EF (126741717): E74-like factor 1/2/4 [K09428]
  Traf4 (126746411): TNF receptor-associated factor 4 [K09848]
  Bruce (126743427): baculoviral IAP repeat-containing protein 6 isoform X1 [K10586; EC 2.3.2.23]
  EcR (126740582): ecdysone receptor [K14034]
  wgn (126737130): wengen [K16679]
  Drp1 (126743518): dynamin-1-like protein isoform X1 [K17065; EC 3.6.5.5]
  126741169: caspase-1-like [K20008; EC 3.4.22.-]
  126747512: caspase-1-like [K20008; EC 3.4.22.-]
  126748324: dual specificity protein phosphatase 10-like isoform X1 [K20216; EC 3.1.3.16, 3.1.3.48]
  Parp1 (126746332): poly [ADP-ribose] polymerase [K24070; EC 2.4.2.30]

Name of this pathway: Apoptosis - fly - Anthonomus grandis grandis (boll weevil)
KEGG pathway agrg04214
Class: Cellular Processes > Cell growth and death
